Vitamin B12 metabolism in Bacillus nealsonii AAU1
Subsystem of AGORA2 Bacillus nealsonii AAU1, a genome-scale metabolic model of Bacillus nealsonii AAU1, version 2.01. It holds 18 reactions and 20 genes.

1. Cobinamide adenyltransferase (CBIAT), EC 2.5.1.17
   ATP + Cobinamide + proton ⇌ Adenosyl cobinamide + triphosphate(5-)  (cytosol)
   Genes: g.31084.CDS.404
   MetaNetX MNXR81868

2. adenosylcobinamide amidohydrolase (ADCOBASr), EC 3.5.1.90
   adenosyl-cobyric acid + 1-Aminopropan-2-ol ⇌ Adenosyl cobinamide + Water  (cytosol)
   Genes: g.31084.CDS.528
   MetaNetX MNXR81558

3. Adenosyl cobinamide kinase (ADOCBIK), EC 2.7.1.156
   Adenosyl cobinamide + ATP → Adenosyl cobinamide phosphate + ADP + proton  (cytosol)
   Genes: g.31084.CDS.580 or g.31084.CDS.3745
   MetaNetX MNXR81559

4. Adenosyl cobinamide phosphate guanyltransferase (ACBIPGT), EC 2.7.1.156
   Adenosyl cobinamide phosphate + GTP + proton → Adenosine-GDP-cobinamide + Diphosphate  (cytosol)
   Genes: 1202533.3.549_35.peg
   MetaNetX MNXR356

5. Adenosylcobalamin 5-phosphate synthase (ADOCBLS), EC 3.1.3.73
   Adenosine-GDP-cobinamide + N1-(alpha-D-ribosyl)-5,6-dimethylbenzimidazole → Adenosylcobalamin + GMP + proton  (cytosol)
   Genes: 1202533.3.547_38.peg
   MetaNetX MNXR81563

6. Adenosyl cobinamide kinase (GTP) (ADOCBIK2), EC 2.7.1.156
   Adenosyl cobinamide + GTP → Adenosyl cobinamide phosphate + GDP + proton  (cytosol)
   Genes: g.31084.CDS.580 or g.31084.CDS.3745
   MetaNetX MNXR85460

7. precorrin-3B C17-methyltransferase (CPC3MT), EC 2.1.1.131
   S-Adenosyl-L-methionine + cobalt-precorrin 3 → S-Adenosyl-L-homocysteine + cobalt-precorrin 4  (cytosol)
   Genes: 1202533.3.4054_8.peg
   MetaNetX MNXR68567

8. S adenosyl L methionine precorrin 1 C methyltransferase (P1CM)
   S-Adenosyl-L-methionine + Precorrin 1 ⇌ S-Adenosyl-L-homocysteine + dihydrosirohydrochlorin  (cytosol)
   Genes: g.31084.CDS.834 or g.31084.CDS.3124
   MetaNetX MNXR6043

9. S adenosyl L methionine uroporphyrinogen III C methyltransferase (UPP3MT3)
   S-Adenosyl-L-methionine + Uroporphyrinogen III ⇌ S-Adenosyl-L-homocysteine + proton + Precorrin 1  (cytosol)
   Genes: g.31084.CDS.834 or g.31084.CDS.3124
   MetaNetX MNXR5475

10. sirohydrochlorin dehydrogenase (NAD) (SHCHD2), EC 1.3.1.76, 2.1.1.107
   dihydrosirohydrochlorin + Nicotinamide adenine dinucleotide → proton + Nicotinamide adenine dinucleotide - reduced + sirohydrochlorin  (cytosol)
   Genes: 1202533.3.3668_2.peg or 1202533.3.670_1.peg or 1202533.3.672_2.peg
   MetaNetX MNXR69898

11. sirohydrochlorin ferrochelatase (SHCHF), EC 2.1.1.107, 1.3.1.76, 4.99.1.4
   Fe2+ + sirohydrochlorin → 3 proton + Siroheme  (cytosol)
   Genes: g.31084.CDS.848 or g.31084.CDS.3023
   MetaNetX MNXR69900

12. Oxygen Independent coproporphyrinogen-III oxidase (CPPPGO2), EC 1.3.99.22
   2 S-Adenosyl-L-methionine + Coproporphyrinogen III → 2 Carbon dioxide + 2 5-Deoxyadenosine + 2 L-methionine + Protoporphyrinogen IX  (cytosol)
   Genes: g.31084.CDS.1258
   MetaNetX MNXR1273

13. cob(I)yrinic acid a,c-diamide adenosyltransferase (CYRDAAT), EC 2.5.1.17
   ATP + Cob(I)yrinate a,c diamide + proton → Adenosyl cobyrinate diamide + triphosphate(5-)  (cytosol)
   Genes: 1202533.3.544_31.peg
   MetaNetX MNXR82082

14. adenosylcobyric acid synthase (glutamine-hydrolysing) (ADCYRS), EC 6.3.5.10
   Adenosyl cobyrinate diamide + 4 ATP + 4 L-glutamine + 4 Water → adenosyl-cobyric acid + 4 ADP + 4 L-glutamate + 4 proton + 4 hydrogenphosphate  (cytosol)
   Genes: 1202533.3.548.peg
   MetaNetX MNXR81554

15. adenosylcobinamide-phosphate synthase (ADCPS2), EC 6.3.1.10
   adenosyl-cobyric acid + D-1-Aminopropan-2-ol O-phosphate + ATP → Adenosyl cobinamide phosphate + ADP + proton + hydrogenphosphate  (cytosol)
   Genes: 1202533.3.552_33.peg
   MetaNetX MNXR469

16. precorrin-3B C17-methyltransferase (PC17M), EC 2.1.1.131
   S-Adenosyl-L-methionine + Precorrin 3B → S-Adenosyl-L-homocysteine + 3 proton + Precorrin 4  (cytosol)
   Genes: 1202533.3.4054_8.peg
   MetaNetX MNXR4114

17. alpha-ribazole 5-phosphate phosphatase (RZ5PP), EC 3.1.3.-
   N1-(5-Phospho-alpha-D-ribosyl)-5,6-dimethylbenzimidazole + Water → hydrogenphosphate + N1-(alpha-D-ribosyl)-5,6-dimethylbenzimidazole  (cytosol)
   Genes: g.31084.CDS.904
   MetaNetX MNXR4671

18. threonine-phosphate decarboxylase (THRPD), EC 4.1.1.81
   proton + L-Threonine O-3-phosphate → D-1-Aminopropan-2-ol O-phosphate + Carbon dioxide  (cytosol)
   Genes: 1202533.3.551.peg
   MetaNetX MNXR5061